A KEGG organism pathway
Organism: Sphingobacterium daejeonense (Prokaryotes > Bacteria > Bacteroidota > Sphingobacterium)
Genes are placed on KEGG's reference pathway by orthology. The organism may not use every step.

## Reactions
* D-Glucose 1-phosphate => dTDP-glucose. dTTP + D-Glucose 1-phosphate <=> Diphosphate + dTDP-glucose (R02328, EC 2.7.7.24). Catalysed by glucose-1-phosphate thymidylyltransferase: rmlA2 (NCTC13534_05300).
* dTDP-glucose => dTDP-4-oxo-6-deoxy-D-glucose. dTDP-glucose <=> dTDP-4-oxo-6-deoxy-D-glucose + H2O (R06513, EC 4.2.1.46). Catalysed by dTDP-glucose 4,6-dehydratase: arnA (NCTC13534_05147), rfbB (NCTC13534_05303).

This pathway is Acarbose and validamycin biosynthesis - Sphingobacterium daejeonense.
KEGG pathway sdj00525
Class: Metabolism > Biosynthesis of other secondary metabolites
